Fatty acid beta-oxidation in Marinihelvus fidelis

Class: Lipid metabolism. Proteins placed by automatic annotation (unreviewed entries).

Member: long-chain-acyl-CoA dehydrogenase (EC 1.3.8.8); medium-chain acyl-CoA dehydrogenase (EC 1.3.8.7). Genes: F3N42_15370 (A0A5N0T3P7), F3N42_07630 (A0A5N0TAN8)
  a long-chain 2,3-saturated fatty acyl-CoA + oxidized [electron-transfer flavoprotein] + H(+) = a long-chain (2E)-enoyl-CoA + reduced [electron-transfer flavoprotein] [RHEA:17721]
  a medium-chain 2,3-saturated fatty acyl-CoA + oxidized [electron-transfer flavoprotein] + H(+) = a medium-chain (2E)-enoyl-CoA + reduced [electron-transfer flavoprotein] [RHEA:14477]
Member: 3-hydroxyacyl-CoA dehydrogenase (EC 1.1.1.35). Genes: F3N42_07570 (A0A5N0TAQ5), F3N42_05470 (A0A5N0TFL0)
  a (3S)-3-hydroxyacyl-CoA + NAD(+) = a 3-oxoacyl-CoA + NADH + H(+) [RHEA:22432]
